Ligand: LOC100191217
Organism: Zea mays

Receptors in cell-cell communication lists:
- A0A1Q1BWL2: listed by PlantPhoneDB; from orthologs
- A0A3L6DQD7: listed by PlantPhoneDB; from orthologs
- A0A3L6DW34: listed by PlantPhoneDB; from orthologs
- B6U3H8: listed by PlantPhoneDB; from orthologs
- LOC103640483: listed by PlantPhoneDB; from orthologs
- LOC103648254: listed by PlantPhoneDB; from orthologs